PpGpp biosynthesis in Vibrio fortis

Class: Purine metabolism. Proteins placed by automatic annotation (unreviewed entries).

Sub-pathway: ppGpp from GDP
Step 1 of 1: guanosine-3',5'-bis(diphosphate) 3'-diphosphatase (EC 3.1.7.2). Genes: VFDL14_15325 (A0A066UND7)
  guanosine 3',5'-bis(diphosphate) + H2O = GDP + diphosphate + H(+) [RHEA:14253]

Sub-pathway: ppGpp from GTP
Step 2 of 2: guanosine-5'-triphosphate,3'-diphosphate diphosphatase (EC 3.6.1.40). Genes: gppA (VFDL14_12995, A0A066UNX4)
  guanosine 3'-diphosphate 5'-triphosphate + H2O = guanosine 3',5'-bis(diphosphate) + phosphate + H(+) [RHEA:13073]
